# Nucleotide metabolism > pyrimidines

Organism: Fragaria vesca
Source: MapMan bin assignment (PLAZA 5.0)

Nucleotide metabolism > pyrimidines > de novo biosynthesis (11):
FvH4_1g25660, FvH4_3g07800, FvH4_3g13530, FvH4_3g13560, FvH4_3g43670, FvH4_4g09330, FvH4_5g29030, FvH4_5g39590, FvH4_6g26410, FvH4_7g02810, FvH4_7g16631

Nucleotide metabolism > pyrimidines > salvage pathway (4):
- FvH4_3g42151
- FvH4_6g12970
- FvH4_6g51940
- FvH4_6g53220

Nucleotide metabolism > pyrimidines > phosphotransfers (3):
- FvH4_6g07810
- FvH4_1g24030
- FvH4_7g27880

Nucleotide metabolism > pyrimidines > catabolism (10):
FvH4_1g07230 FvH4_1g21920 FvH4_1g27810 FvH4_2g08380 FvH4_2g11570 FvH4_3g27770 FvH4_3g28170 FvH4_5g17680 FvH4_6g10440 FvH4_7g05460

Identifier: 6.2
Parent bin: Nucleotide metabolism
Child terms with annotated genes: Nucleotide metabolism > pyrimidines > de novo biosynthesis (11); Nucleotide metabolism > pyrimidines > salvage pathway (4); Nucleotide metabolism > pyrimidines > phosphotransfers (3); Nucleotide metabolism > pyrimidines > catabolism (10)
